Path2Models BMID000000141709: Limonene and pinene degradation
Organism: Brucella abortus (strain 2308)
8 reactions and 10 genes.
The model assigns no subsystems; reactions are grouped by the KEGG pathway of their KEGG reaction, so a group may be only a fragment of its pathway. Arrows are two-way because the pipeline did not curate directions.

reaction | equation | compartment | EC | gene rule | PMID
MNXR60106_i: alpha-Pinene dehydrogenase | H2O + Myrtenol + an oxidized electron acceptor ⇌ AH2 + dioxygen + alpha-pinene | intracellular | 1.14.-.- | BAB2_0833 | -
MNXR60109_i: alpha-Pinene monooxygenase | H2O + pinocarveol ⇌ 2 H(+) + dioxygen + alpha-pinene + 2 e(-) | intracellular | 1.14.-.- | BAB2_0833 | -
MNXR16605_i: alpha-Pinene monooxygenase | H2O + alpha-pinene oxide + NAD(+) ⇌ H(+) + NADH(2-) + dioxygen + alpha-pinene | intracellular | 1.14.13.- | BAB1_1090 | -
MNXR4546_i: Aldehyde:NAD+ oxidoreductase | H2O + perillyl aldehyde + NAD(+) ⇌ 2 H(+) + NADH(2-) + perillate | intracellular | 1.2.1.3 | BAB1_0211 or BAB2_0327 or BAB2_0566 or BAB2_0976 | -
MNXR60110_i: cis-2-Methyl-5-isopropylhexa-2,5-dienal dehydrogenase | H2O + (2Z)-5-isopropyl-2-methylhexa-2,5-dienal + NAD(+) ⇌ H(+) + H(+) + NADH(2-) + cis-2-Methyl-5-isopropylhexa-2,5-dienoic acid | intracellular | 1.2.1.- | BAB1_2045 | -
MNXR4971_i: trans-2-Methyl-5-isopropylhexa-2,5-dienoyl-CoA hydro-lyase | 3-Hydroxy-2,6-dimethyl-5-methylene-heptanoyl-CoA ⇌ trans-2-Methyl-5-isopropylhexa-2,5-dienoyl-CoA + H2O | intracellular | 4.2.1.17 | BAB1_2185 or BAB2_0444 | -
MNXR1023_i: cis-2-Methyl-5-isopropylhexa-2,5-dienoyl-CoA hydro-lyase | 3-Hydroxy-2,6-dimethyl-5-methylene-heptanoyl-CoA ⇌ cis-2-Methyl-5-isopropylhexa-2,5-dienoyl-CoA + H2O | intracellular | 4.2.1.17 | BAB1_2185 or BAB2_0444 | -
MNXR60115_i: 2,6-Dimethyl-5-methylene-3-oxo-heptanoyl-CoA C-acetyltransferase | CoA + 2,6-Dimethyl-5-methylene-3-oxo-heptanoyl-CoA ⇌ propionyl-CoA(4-) + 3-Isopropylbut-3-enoyl-CoA | intracellular | 2.3.1.- | BAB1_1904 | -

Genes: BAB2_0833, BAB1_1090, BAB1_0211, BAB2_0327, BAB2_0566, BAB2_0976, BAB1_2045, BAB1_2185, BAB2_0444, BAB1_1904